Pathway: Steroid degradation - Mycobacterium heckeshornense
KEGG pathway mhek00984
Organism: Mycobacterium heckeshornense (Prokaryotes > Bacteria > Actinomycetota > Mycobacterium)
Derived from the reference map by orthology, which does not show that the pathway is active here.
Class: Metabolism > Xenobiotics biodegradation and metabolism

Reactions:
  Cholesterol => Cholest-4-en-3-one. Cholesterol + Oxygen <=> Cholest-4-en-3-one + Hydrogen peroxide (R01459, EC 1.1.3.6). Catalysed by cholesterol oxidase: choD (JMUB5695_03780).
  Cholest-4-en-3-one => Delta4-Dafachronic acid. Cholest-4-en-3-one + 6 Reduced ferredoxin + 6 H+ + 3 Oxygen <=> Delta4-Dafachronic acid + 6 Oxidized ferredoxin + 4 H2O (R11357, EC 1.14.15.29). Catalysed by cholest-4-en-3-one 26-monooxygenase: cyp125 (JMUB5695_00503), JMUB5695_00597, JMUB5695_02405.
  Androstenedione => Androsta-1,4-diene-3,17-dione. Androstenedione + Acceptor <=> Androsta-1,4-diene-3,17-dione + Reduced acceptor (R09884, EC 1.3.99.4). Catalysed by 3-oxosteroid 1-dehydrogenase: kstD (JMUB5695_00511), JMUB5695_00572, JMUB5695_00958, JMUB5695_01797.
  Androsta-1,4-diene-3,17-dione => 9alpha-Hydroxyandrosta-1,4-diene-3,17-dione. Androsta-1,4-diene-3,17-dione + 2 Reduced ferredoxin + 2 H+ + Oxygen <=> 9alpha-Hydroxyandrosta-1,4-diene-3,17-dione + 2 Oxidized ferredoxin + H2O (R09860, EC 1.14.15.30). Catalysed by 3-ketosteroid 9alpha-monooxygenase subunit A: JMUB5695_00520, JMUB5695_00733; 3-ketosteroid 9alpha-monooxygenase subunit B: JMUB5695_00538, JMUB5695_00940, hmp (JMUB5695_00466).
  3-Hydroxy-9,10-secoandrosta-1,3,5(10)-triene-9,17-dione => 3,4-Dihydroxy-9,10-secoandrosta-1,3,5(10)-triene-9,17-dione. 3-Hydroxy-9,10-secoandrosta-1,3,5(10)-triene-9,17-dione + Reduced FMN + Oxygen <=> 3,4-Dihydroxy-9,10-secoandrosta-1,3,5(10)-triene-9,17-dione + FMN + H2O (R09819, EC 1.14.14.12). Catalysed by 3-hydroxy-9,10-secoandrosta-1,3,5(10)-triene-9,17-dione monooxygenase: JMUB5695_00467, JMUB5695_00576; 3-hydroxy-9,10-secoandrosta-1,3,5(10)-triene-9,17-dione monooxygenase reductase component: JMUB5695_00470.
  3,4-Dihydroxy-9,10-secoandrosta-1,3,5(10)-triene-9,17-dione => 3-Hydroxy-5,9,17-trioxo-4,5:9,10-disecoandrosta-1(10),2-dien-4-oate. 3,4-Dihydroxy-9,10-secoandrosta-1,3,5(10)-triene-9,17-dione + Oxygen <=> 3-Hydroxy-5,9,17-trioxo-4,5:9,10-disecoandrosta-1(10),2-dien-4-oate (R04597, EC 1.13.11.25). Catalysed by 3,4-dihydroxy-9,10-secoandrosta-1,3,5(10)-triene-9,17-dione 4,5-dioxygenase: hsaC_1 (JMUB5695_00469), JMUB5695_00575.
  3-Hydroxy-5,9,17-trioxo-4,5:9,10-disecoandrosta-1(10),2-dien-4-oate => 3-[(3aS,4S,7aS)-7a-Methyl-1,5-dioxo-octahydro-1H-inden-4-yl]propanoate. 3-Hydroxy-5,9,17-trioxo-4,5:9,10-disecoandrosta-1(10),2-dien-4-oate + H2O <=> 3-[(3aS,4S,7aS)-7a-Methyl-1,5-dioxo-octahydro-1H-inden-4-yl]propanoate + (2Z,4Z)-2-Hydroxyhexa-2,4-dienoate (R09883, EC 3.7.1.17). Catalysed by 4,5:9,10-diseco-3-hydroxy-5,9,17-trioxoandrosta-1(10),2-diene-4-oate hydrolase: bphD (JMUB5695_00468).
  3-[(3aS,4S,7aS)-7a-Methyl-1,5-dioxo-octahydro-1H-inden-4-yl]propanoate => 3-[(3aS,4S,7aS)-7a-Methyl-1,5-dioxo-octahydro-1H-inden-4-yl]propanoyl-CoA. ATP + 3-[(3aS,4S,7aS)-7a-Methyl-1,5-dioxo-octahydro-1H-inden-4-yl]propanoate + CoA <=> AMP + Diphosphate + 3-[(3aS,4S,7aS)-7a-Methyl-1,5-dioxo-octahydro-1H-inden-4-yl]propanoyl-CoA (R10769, EC 6.2.1.41). Catalysed by HIP---CoA ligase: fadD3 (JMUB5695_00476), JMUB5695_00690, JMUB5695_01061.
  Cholest-4-en-3-one => (25R)-3-Oxocholest-4-en-26-oate. Cholest-4-en-3-one + 6 Reduced [2Fe-2S] ferredoxin + 3 Oxygen <=> (25R)-3-Oxocholest-4-en-26-oate + 6 Oxidized [2Fe-2S] ferredoxin + 4 H2O (R11361, EC 1.14.15.28). Catalysed by cholest-4-en-3-one 26-monooxygenase: cyp142 (JMUB5695_00528).
  Cholesterol => Cholest-4-en-3-one. Cholesterol + NAD+ <=> Cholest-4-en-3-one + NADH + H+ (R09920, EC 1.1.1.145, 5.3.3.1). Catalysed by 3beta-hydroxy-Delta5-steroid dehydrogenase / steroid Delta-isomerase: JMUB5695_01344.
  5alpha-Androstane-3,17-dione => Androstenedione. 5alpha-Androstane-3,17-dione + Acceptor <=> Androstenedione + Reduced acceptor (R01834, EC 1.3.99.5). Catalysed by 3-oxo-5alpha-steroid 4-dehydrogenase: JMUB5695_02538, JMUB5695_00574.
  5-Androstene-3,17-dione <=> Androstenedione (R09955, EC 5.3.3.1). Catalysed by steroid Delta-isomerase: ksi_1 (JMUB5695_00521), ksi_2 (JMUB5695_00593), ksi_3 (JMUB5695_01326).
